MapMan bin: Protein translocation > endoplasmic reticulum > co-translational insertion system > Sec61 subcomplex > subunit alpha
Species: Quercus lobata
Database: MapMan bin assignment (PLAZA 5.0)
Identifier: 23.3.1.3.1
Parent bin: Protein translocation > endoplasmic reticulum > co-translational insertion system > Sec61 subcomplex

Genes assigned to this bin (3):
- LOC115991521 (protein transport protein Sec61 subunit alpha-like)
- LOC115955955 (protein transport protein Sec61 subunit alpha-like)
- QL08p000606
